Lysine biosynthesis in Brachybacterium faecium DSM 4810

Genome GCF_000023405.1 (Actinomycetota); 11 of 12 orthologous groups present.

- MetL1, Aspartate kinase (COG0527; EC 2.7.2.4): BFAE_RS14050 (WP_015776800.1, 455 aa)
  L-aspartate + ATP = 4-phospho-L-aspartate + ADP
- Asd, Aspartate-semialdehyde dehydrogenase (COG0136; EC 1.2.1.11): BFAE_RS14045 (WP_015776799.1, 365 aa)
  L-aspartate 4-semialdehyde + phosphate + NADP(+) = 4-phospho-L-aspartate + NADPH + H(+)
- DapA, 4-hydroxy-tetrahydrodipicolinate synthase (COG0329; EC 4.3.3.7): BFAE_RS04100 (WP_012804461.1, 317 aa), BFAE_RS05160 (WP_012804668.1, 302 aa), BFAE_RS15700 (WP_015777127.1, 292 aa)
  L-aspartate 4-semialdehyde + pyruvate = (2S,4S)-4-hydroxy-2,3,4,5-tetrahydrodipicolinate + H2O + H(+)
- DapB, 4-hydroxy-tetrahydrodipicolinate reductase (COG0289; EC 1.17.1.8): BFAE_RS05130 (WP_012804662.1, 256 aa)
  (1) (S)-2,3,4,5-tetrahydrodipicolinate + NAD(+) + H2O = (2S,4S)-4-hydroxy-2,3,4,5-tetrahydrodipicolinate + NADH + H(+). (2) (S)-2,3,4,5-tetrahydrodipicolinate + NADP(+) + H2O = (2S,4S)-4-hydroxy-2,3,4,5-tetrahydrodipicolinate + NADPH + H(+)
- DapD, Tetrahydrodipicolinate N-succinyltransferase (COG2171; EC 2.3.1.117): BFAE_RS05515 (WP_164930176.1, 321 aa)
  (S)-2,3,4,5-tetrahydrodipicolinate + succinyl-CoA + H2O = (S)-2-succinylamino-6-oxoheptanedioate + CoA
- AbgB, N-acetyldiaminopimelate deacetylase (COG1473; EC 3.5.1.47): BFAE_RS00960 (WP_012803852.1, 403 aa), BFAE_RS09860 (WP_015776011.1, 406 aa), BFAE_RS10550 (WP_015776145.1, 413 aa), BFAE_RS14265 (WP_015776842.1, 481 aa)
  N-acetyl-(2S,6S)-2,6-diaminopimelate + H2O = (2S,6S)-2,6-diaminopimelate + acetate
- DapF, Diaminopimelate epimerase (COG0253; EC 5.1.1.7): BFAE_RS05220 (WP_012804680.1, 282 aa)
  (2S,6S)-2,6-diaminopimelate = meso-2,6-diaminopimelate
- LysA, Diaminopimelate decarboxylase (COG0019; EC 4.1.1.20): BFAE_RS09580 (WP_015775960.1, 470 aa)
  meso-2,6-diaminopimelate + H(+) = L-lysine + CO2
- ARO8, 2-aminoadipate aminotransferase (COG1167; EC 2.6.1.39): BFAE_RS00170 (WP_012803696.1, 455 aa), BFAE_RS04665 (WP_012804573.1, 404 aa)
  L-2-aminoadipate + 2-oxoglutarate = 2-oxoadipate + L-glutamate
- LysX, LysW-2-aminoadipate ligase (COG0189; EC 6.3.2.43): BFAE_RS00875 (WP_012803834.1, 307 aa)
  [amino-group carrier protein]-C-terminal-L-glutamate + L-2-aminoadipate + ATP = [amino-group carrier protein]-C-terminal-N-(1,4-dicarboxybutan-1-yl)-L-glutamine + ADP + phosphate + H(+)
- Lys2b, 2-aminoadipate reductase (COG3320; EC 1.2.1.31): BFAE_RS13470 (WP_015776688.1, 768 aa)
  (1) (S)-2-amino-6-oxohexanoate + NADP(+) + H2O = L-2-aminoadipate + NADPH + 2 H(+). (2) (S)-2-amino-6-oxohexanoate + NAD(+) + H2O = L-2-aminoadipate + NADH + 2 H(+)
Not found in this genome: Saccharopine reductase (COG1748)
